Organism: Vaccinium macrocarpon
Source: MapMan bin assignment (PLAZA 5.0)

Genes assigned to this bin (1):
- vmacro09075

MapMan bin: Phytohormone action > abscisic acid > perception and signalling > perception modulator (ABAR)
Identifier: 11.1.2.6
Parent bin: Phytohormone action > abscisic acid > perception and signalling
